Organism: Gloeothece verrucosa PCC 7822. Proteins placed by automatic annotation (unreviewed entries).

Sub-pathway: isopentenyl diphosphate from 1-deoxy-D-xylulose 5-phosphate
Step 1 of 6: 1-deoxy-D-xylulose-5-phosphate reductoisomerase (EC 1.1.1.267). Genes: dxr (Cyan7822_4633, E0UDV4)
  2-C-methyl-D-erythritol 4-phosphate + NADP(+) = 1-deoxy-D-xylulose 5-phosphate + NADPH + H(+) [RHEA:13717]
Step 2 of 6: 2-C-methyl-D-erythritol 4-phosphate cytidylyltransferase (EC 2.7.7.60). Genes: ispD (Cyan7822_0322, E0U589)
  2-C-methyl-D-erythritol 4-phosphate + CTP + H(+) = 4-CDP-2-C-methyl-D-erythritol + diphosphate [RHEA:13429]
Step 3 of 6: 4-(cytidine 5'-diphospho)-2-C-methyl-D-erythritol kinase (EC 2.7.1.148). Genes: ispE (Cyan7822_0696, E0UAI7)
  4-CDP-2-C-methyl-D-erythritol + ATP = 4-CDP-2-C-methyl-D-erythritol 2-phosphate + ADP + H(+) [RHEA:18437]
Step 4 of 6: 2-C-methyl-D-erythritol 2,4-cyclodiphosphate synthase (EC 4.6.1.12). Genes: ispF (Cyan7822_0609, E0U9F3)
  4-CDP-2-C-methyl-D-erythritol 2-phosphate = 2-C-methyl-D-erythritol 2,4-cyclic diphosphate + CMP [RHEA:23864]
Step 5 of 6: (E)-4-hydroxy-3-methylbut-2-enyl-diphosphate synthase (ferredoxin) (EC 1.17.7.1). Genes: ispG (Cyan7822_1548, E0U5F0)
  (2E)-4-hydroxy-3-methylbut-2-enyl diphosphate + 2 oxidized [2Fe-2S]-[ferredoxin] + H2O = 2-C-methyl-D-erythritol 2,4-cyclic diphosphate + 2 reduced [2Fe-2S]-[ferredoxin] + H(+) [RHEA:26119]
Step 6 of 6: 4-hydroxy-3-methylbut-2-enyl diphosphate reductase (EC 1.17.7.4). Genes: ispH (Cyan7822_3197, E0UBT5)
  isopentenyl diphosphate + 2 oxidized [2Fe-2S]-[ferredoxin] + H2O = (2E)-4-hydroxy-3-methylbut-2-enyl diphosphate + 2 reduced [2Fe-2S]-[ferredoxin] + 2 H(+) [RHEA:24488]
  dimethylallyl diphosphate + 2 oxidized [2Fe-2S]-[ferredoxin] + H2O = (2E)-4-hydroxy-3-methylbut-2-enyl diphosphate + 2 reduced [2Fe-2S]-[ferredoxin] + 2 H(+) [RHEA:24825]

Pathway: isopentenyl diphosphate biosynthesis via DXP pathway (isoprenoid biosynthesis) in Gloeothece verrucosa PCC 7822.
